Organism: Citrobacter arsenatis. Proteins placed by automatic annotation (unreviewed entries).

Sub-pathway: 5-phospho-alpha-D-ribose 1-diphosphate from D-ribose 5-phosphate (route I)
Step 1 of 1: ribose-phosphate diphosphokinase (EC 2.7.6.1). Genes: prs (E1B03_14955, A0A4V1AAA4)
  D-ribose 5-phosphate + ATP = 5-phospho-alpha-D-ribose 1-diphosphate + AMP + H(+) [RHEA:15609]

Sub-pathway: 5-phospho-alpha-D-ribose 1-diphosphate from D-ribose 5-phosphate (route II)
Step 3 of 3: ribose 1,5-bisphosphate phosphokinase (EC 2.7.4.23). Genes: phnN (E1B03_02985, A0A4P6WFI5)
  alpha-D-ribose 1,5-bisphosphate + ATP = 5-phospho-alpha-D-ribose 1-diphosphate + ADP [RHEA:20109]

Not placed at a step:
Member: phosphopentomutase (EC 5.4.2.7). Genes: deoB (E1B03_04435, A0A4P6WG88)
  2-deoxy-alpha-D-ribose 1-phosphate = 2-deoxy-D-ribose 5-phosphate [RHEA:27658]
  alpha-D-ribose 1-phosphate = D-ribose 5-phosphate [RHEA:18793]

Pathway: 5-phospho-alpha-D-ribose 1-diphosphate biosynthesis (metabolic intermediate biosynthesis) in Citrobacter arsenatis.
